Fatty acid biosynthesis - Streptomyces endophytica
KEGG pathway seng00061
Organism: Streptomyces endophytica (Prokaryotes > Bacteria > Actinomycetota > Streptomyces)
The steps and any description are KEGG's general ones. This genome's genes are matched to them by orthology.
Class: Metabolism > Lipid metabolism

## Reactions
- Acetyl-[acyl-carrier protein] + Malonyl-[acyl-carrier protein] => Acetoacetyl-[acp]. Acetyl-[acyl-carrier protein] + Malonyl-[acyl-carrier protein] <=> Acetoacetyl-[acp] + CO2 + Acyl-carrier protein (R04355, EC 2.3.1.179). Catalysed by 3-oxoacyl-[acyl-carrier-protein] synthase II: OJ254_06670, OJ254_06685, OJ254_16085, OJ254_23895.
- Acetoacetyl-[acp] <=> (3R)-3-Hydroxybutanoyl-[acyl-carrier protein]. (3R)-3-Hydroxybutanoyl-[acyl-carrier protein] + NADP+ <=> Acetoacetyl-[acp] + NADPH + H+ (R04533, EC 1.1.1.100). Catalysed by 3-oxoacyl-[acyl-carrier protein] reductase: OJ254_00595, OJ254_03295, OJ254_06655, OJ254_18820, fabG (OJ254_18955), OJ254_20130, fabG (OJ254_22845), OJ254_24770, OJ254_28725, OJ254_29800.
- Butyryl-[acp] + Malonyl-[acyl-carrier protein] => 3-Oxohexanoyl-[acp]. Butyryl-[acp] + Malonyl-[acyl-carrier protein] <=> 3-Oxohexanoyl-[acp] + CO2 + Acyl-carrier protein (R04952, EC 2.3.1.179). Catalysed by 3-oxoacyl-[acyl-carrier-protein] synthase II: OJ254_06670, OJ254_06685, OJ254_16085, OJ254_23895.
- 3-Oxohexanoyl-[acp] <=> (3R)-3-Hydroxyhexanoyl-[acyl-carrier protein]. (3R)-3-Hydroxyhexanoyl-[acyl-carrier protein] + NADP+ <=> 3-Oxohexanoyl-[acp] + NADPH + H+ (R04953, EC 1.1.1.100). Catalysed by 3-oxoacyl-[acyl-carrier protein] reductase: OJ254_00595, OJ254_03295, OJ254_06655, OJ254_18820, fabG, OJ254_20130, OJ254_24770, OJ254_28725, OJ254_29800.
- Hexanoyl-[acp] + Malonyl-[acyl-carrier protein] => 3-Oxooctanoyl-[acp]. Hexanoyl-[acp] + Malonyl-[acyl-carrier protein] <=> 3-Oxooctanoyl-[acp] + CO2 + Acyl-carrier protein (R04957, EC 2.3.1.179). Catalysed by 3-oxoacyl-[acyl-carrier-protein] synthase II: OJ254_06670, OJ254_06685, OJ254_16085, OJ254_23895.
- 3-Oxooctanoyl-[acp] <=> (3R)-3-Hydroxyoctanoyl-[acyl-carrier protein]. (3R)-3-Hydroxyoctanoyl-[acyl-carrier protein] + NADP+ <=> 3-Oxooctanoyl-[acp] + NADPH + H+ (R04536, EC 1.1.1.100). Catalysed by 3-oxoacyl-[acyl-carrier protein] reductase: OJ254_00595, OJ254_03295, OJ254_06655, OJ254_18820, fabG, OJ254_20130, OJ254_24770, OJ254_28725, OJ254_29800.
- Octanoyl-[acp] + Malonyl-[acyl-carrier protein] => 3-Oxodecanoyl-[acp]. Octanoyl-[acp] + Malonyl-[acyl-carrier protein] <=> 3-Oxodecanoyl-[acp] + CO2 + Acyl-carrier protein (R04960, EC 2.3.1.179). Catalysed by 3-oxoacyl-[acyl-carrier-protein] synthase II: OJ254_06670, OJ254_06685, OJ254_16085, OJ254_23895.
- 3-Oxodecanoyl-[acp] <=> (3R)-3-Hydroxydecanoyl-[acyl-carrier protein]. (3R)-3-Hydroxydecanoyl-[acyl-carrier protein] + NADP+ <=> 3-Oxodecanoyl-[acp] + NADPH (R04534, EC 1.1.1.100). Catalysed by 3-oxoacyl-[acyl-carrier protein] reductase: OJ254_00595, OJ254_03295, OJ254_06655, OJ254_18820, fabG, OJ254_20130, OJ254_24770, OJ254_28725, OJ254_29800.
- Decanoyl-[acp] + Malonyl-[acyl-carrier protein] => 3-Oxododecanoyl-[acp]. Decanoyl-[acp] + Malonyl-[acyl-carrier protein] <=> 3-Oxododecanoyl-[acp] + CO2 + Acyl-carrier protein (R04963, EC 2.3.1.179). Catalysed by 3-oxoacyl-[acyl-carrier-protein] synthase II: OJ254_06670, OJ254_06685, OJ254_16085, OJ254_23895.
- 3-Oxododecanoyl-[acp] <=> (3R)-3-Hydroxydodecanoyl-[acyl-carrier protein]. (3R)-3-Hydroxydodecanoyl-[acyl-carrier protein] + NADP+ <=> 3-Oxododecanoyl-[acp] + NADPH + H+ (R04964, EC 1.1.1.100). Catalysed by 3-oxoacyl-[acyl-carrier protein] reductase: OJ254_00595, OJ254_03295, OJ254_06655, OJ254_18820, fabG, OJ254_20130, OJ254_24770, OJ254_28725, OJ254_29800.
- Dodecanoyl-[acyl-carrier protein] + Malonyl-[acyl-carrier protein] => 3-Oxotetradecanoyl-[acp]. Dodecanoyl-[acyl-carrier protein] + Malonyl-[acyl-carrier protein] <=> 3-Oxotetradecanoyl-[acp] + CO2 + Acyl-carrier protein (R04726, EC 2.3.1.179). Catalysed by 3-oxoacyl-[acyl-carrier-protein] synthase II: OJ254_06670, OJ254_06685, OJ254_16085, OJ254_23895.
- 3-Oxotetradecanoyl-[acp] <=> (3R)-3-Hydroxytetradecanoyl-[acyl-carrier protein]. (3R)-3-Hydroxytetradecanoyl-[acyl-carrier protein] + NADP+ <=> 3-Oxotetradecanoyl-[acp] + NADPH + H+ (R04566, EC 1.1.1.100). Catalysed by 3-oxoacyl-[acyl-carrier protein] reductase: OJ254_00595, OJ254_03295, OJ254_06655, OJ254_18820, fabG, OJ254_20130, OJ254_24770, OJ254_28725, OJ254_29800.
- Tetradecanoyl-[acp] + Malonyl-[acyl-carrier protein] => 3-Oxohexadecanoyl-[acp]. Tetradecanoyl-[acp] + Malonyl-[acyl-carrier protein] <=> 3-Oxohexadecanoyl-[acp] + CO2 + Acyl-carrier protein (R04968, EC 2.3.1.179). Catalysed by 3-oxoacyl-[acyl-carrier-protein] synthase II: OJ254_06670, OJ254_06685, OJ254_16085, OJ254_23895.
- 3-Oxohexadecanoyl-[acp] <=> (3R)-3-Hydroxypalmitoyl-[acyl-carrier protein]. (3R)-3-Hydroxypalmitoyl-[acyl-carrier protein] + NADP+ <=> 3-Oxohexadecanoyl-[acp] + NADPH + H+ (R04543, EC 1.1.1.100). Catalysed by 3-oxoacyl-[acyl-carrier protein] reductase: OJ254_00595, OJ254_03295, OJ254_06655, OJ254_18820, fabG, OJ254_20130, OJ254_24770, OJ254_28725, OJ254_29800.
- Acetyl-CoA <=> Malonyl-CoA. ATP + Acetyl-CoA + HCO3- <=> ADP + Orthophosphate + Malonyl-CoA (R00742, EC 6.4.1.2). Catalysed by acetyl-CoA/propionyl-CoA/long-chain acyl-CoA carboxylase, biotin carboxylase, biotin carboxyl carrier protein: OJ254_04640.
- Acetyl-CoA + Malonyl-[acyl-carrier protein] => Acetoacetyl-[acp]. Acetyl-CoA + Malonyl-[acyl-carrier protein] <=> Acetoacetyl-[acp] + CoA + CO2 (R10707, EC 2.3.1.180). Catalysed by 3-oxoacyl-[acyl-carrier-protein] synthase III: OJ254_03210, OJ254_16095, OJ254_21255.
- Hexadecanoic acid => Palmitoyl-CoA. ATP + Hexadecanoic acid + CoA <=> AMP + Palmitoyl-CoA + Diphosphate (R01280, EC 6.2.1.3). Catalysed by long-chain-fatty-acid---CoA ligase: OJ254_13985, OJ254_15280, OJ254_17445, OJ254_19880, OJ254_22260, OJ254_27010.
- Acyl-[acyl-carrier protein] + Malonyl-[acyl-carrier protein] => 3-Oxoacyl-[acyl-carrier protein]. Acyl-[acyl-carrier protein] + Malonyl-[acyl-carrier protein] <=> 3-Oxoacyl-[acyl-carrier protein] + CO2 + Acyl-carrier protein (R02768, EC 2.3.1.179). Catalysed by 3-oxoacyl-[acyl-carrier-protein] synthase II: OJ254_06670, OJ254_06685, OJ254_16085, OJ254_23895.
- 3-Oxoacyl-[acyl-carrier protein] <=> (3R)-3-Hydroxyacyl-[acyl-carrier protein]. (3R)-3-Hydroxyacyl-[acyl-carrier protein] + NADP+ <=> 3-Oxoacyl-[acyl-carrier protein] + NADPH + H+ (R02767, EC 1.1.1.100). Catalysed by 3-oxoacyl-[acyl-carrier protein] reductase: OJ254_00595, OJ254_03295, OJ254_06655, OJ254_18820, fabG, OJ254_20130, OJ254_24770, OJ254_28725, OJ254_29800.
- Hexadecanoyl-[acp] + Malonyl-[acyl-carrier protein] => 3-Oxostearoyl-[acp]. Hexadecanoyl-[acp] + Malonyl-[acyl-carrier protein] <=> 3-Oxostearoyl-[acp] + Acyl-carrier protein + CO2 (R07762, EC 2.3.1.179). Catalysed by 3-oxoacyl-[acyl-carrier-protein] synthase II: OJ254_06670, OJ254_06685, OJ254_16085, OJ254_23895.
- 3-Oxostearoyl-[acp] <=> (3R)-3-Hydroxyoctadecanoyl-[acyl-carrier protein]. 3-Oxostearoyl-[acp] + NADPH + H+ <=> (3R)-3-Hydroxyoctadecanoyl-[acyl-carrier protein] + NADP+ (R07763, EC 1.1.1.100). Catalysed by 3-oxoacyl-[acyl-carrier protein] reductase: OJ254_00595, OJ254_03295, OJ254_06655, OJ254_18820, fabG, OJ254_20130, OJ254_24770, OJ254_28725, OJ254_29800.
- Octadecanoyl-[acyl-carrier protein] => Oleoyl-[acyl-carrier protein]. Octadecanoyl-[acyl-carrier protein] + 2 Reduced ferredoxin + Oxygen + 2 H+ <=> Oleoyl-[acyl-carrier protein] + 2 Oxidized ferredoxin + 2 H2O (R03370, EC 1.14.19.2). Catalysed by acyl-[acyl-carrier protein] desaturase: OJ254_14865.
- Hexadecanoyl-[acp] => Hexadecenoyl-[acyl-carrier protein]. Hexadecanoyl-[acp] + 2 Reduced ferredoxin + Oxygen + 2 H+ <=> Hexadecenoyl-[acyl-carrier protein] + 2 Oxidized ferredoxin + 2 H2O (R08161, EC 1.14.19.2). Catalysed by acyl-[acyl-carrier protein] desaturase: OJ254_14865.
- Long-chain fatty acid => Long-chain acyl-CoA. ATP + Long-chain fatty acid + CoA <=> AMP + Diphosphate + Long-chain acyl-CoA (R00390, EC 6.2.1.3). Catalysed by long-chain-fatty-acid---CoA ligase: OJ254_13985, OJ254_15280, OJ254_17445, OJ254_19880, OJ254_22260, OJ254_27010.

## Other genes on the map
- OJ254_09630: acyl carrier protein [K02078]
- OJ254_12790: acyl carrier protein [K02078]
- OJ254_16090: acyl carrier protein [K02078]
- OJ254_21270: phosphopantetheine-binding protein [K02078]

## Modules complete in this genome
- beta-Oxidation, acyl-CoA synthesis (M00086)
